698956.3 (emmamglass/bacterialvaginosis_interactions): Thiamine metabolism
Organism: Gardnerella lacydonensis
7 reactions and 5 genes.
The model file names no subsystems; reactions are grouped by the subsystem or pathway that their identifiers have in BiGG, VMH, KEGG or MetaCyc, so a group may be only a fragment of its pathway.
Identifiers like gvg:HMPREF0421_20554 are KEGG genes, often of other species, which seem to stand in for this genome's matching genes.

1. Hydroxyethylthiazole Kinase (rxn31983_c), EC 2.7.1.50
   4-Methyl-5--2-hydroxyethyl-thiazole + ATP <-> 4-Methyl-5--2-phosphoethyl-thiazole + ADP + H+  (cytosol)
   Genes: gvg:HMPREF0421_20554

2. Hydroxymethylpyrimidine Kinase (Phosphorylating) (rxn28046_c), EC 2.7.1.49
   Toxopyrimidine + ATP <-> ADP + H+ + 4-Amino-5-phosphomethyl-2-methylpyrimidine  (cytosol)
   Genes: gvg:HMPREF0421_20209

3. Hydroxymethylpyrimidine Phosphokinase (rxn28109_c), EC 2.7.4.7
   4-Amino-5-phosphomethyl-2-methylpyrimidine + ATP <-> 4-Amino-2-methyl-5-diphosphomethylpyrimidine + ADP  (cytosol)
   Genes: gvg:HMPREF0421_20209

4. glycine oxidase (rxn07295_c), EC 1.4.3.19
   Glycine -> Iminoglycine + 2 H+  (cytosol)
   Genes: gvh:HMPREF9231_1298

5. Thiamine Pyrophosphokinase (rxn32226_c), EC 2.7.6.2
   Thiamin + ATP <-> AMP + TPP + H+  (cytosol)
   Genes: gvg:HMPREF0421_21167

6. Thiamin Diphosphate Phosphohydrolase (rxn31790_c), EC 3.6.1.15
   H2O + TPP <-> Phosphate + H+ + Thiamine phosphate  (cytosol)
   Genes: psuu:Psuf_007680

7. Rxnqt-4191.D (rxn33098_c), EC 3.1.3.-, 3.1.3.100, 3.1.3.2
   Thiamine phosphate + H2O -> Phosphate + H+ + Thiamin  (cytosol)
   Genes: psuu:Psuf_007680